Pathway: Platelet activation - Microcebus murinus (gray mouse lemur)
KEGG pathway mmur04611
Organism: Microcebus murinus (gray mouse lemur) (Eukaryotes > Animals > Mammals > Primates)
The steps and any description are KEGG's general ones. This genome's genes are matched to them by orthology.
Class: Organismal Systems > Immune system

## Interactions and regulation (reference wiring, genes placed by orthology)
- Key: -> activation, -| inhibition, => induced expression, =| repressed expression, --- binding, -+- dissociation, ..> indirect effect, -/- lost interaction, ... state change.
- Thromboxane A2 -> TBXA2R
- TBXA2R -> GNA13; GNAQ
- GNA13 -> ARHGEF1/ARHGEF12
- ARHGEF1/ARHGEF12 -> RHOA/105881031 [RHOA]
- RHOA/105881031 [RHOA] -> ROCK1/ROCK2
- ROCK1/ROCK2 -> PPP1CA group (PPP1CA, PPP1CC, PPP1CB, PPP1R12A, 105856600 [PPP1C], 105868044 [PPP1C]) (phosphorylation)
- PPP1CA group -> 105860934 [MYL12]/105860935 [MYL12]/105860936 [MYL12] (dephosphorylation)
- GNAQ -> PLCB1 group (PLCB1, PLCB2, PLCB3, PLCB4)
- PLCB1 group -> D-myo-Inositol 1,4,5-trisphosphate; Diacylglycerol
- D-myo-Inositol 1,4,5-trisphosphate -> ITPR1/ITPR2/ITPR3
- Diacylglycerol -> PRKCZ/PRKCI; RASGRP1/RASGRP2
- RASGRP1/RASGRP2 -> RAP1A/RAP1B
- RASGRP1/RASGRP2 -> PLA2G4A group (PLA2G4A, PLA2G4B, PLA2G4E, PLA2G4F, PLA2G4D) (indirect effect)
- RAP1A/RAP1B -> PDSS1
- PDSS1 -> TLN2/TLN1
- TLN2/TLN1 -> ITGA2B/ITGB3
- ITGA2B/ITGB3 -> GNA13
- ITGA2B/ITGB3 --- FGA/FGB/FGG
- GNA13 -> SRC
- SRC -> ARHGAP35 (phosphorylation)
- SRC -> FCGR2A
- ARHGAP35 -| RHOA/105881031 [RHOA]
- FCGR2A -> SYK
- SYK -> PLCG2
- PLCG2 -> D-myo-Inositol 1,4,5-trisphosphate; Diacylglycerol
- PLA2G4A group -> Arachidonate
- PRKCZ/PRKCI -> RAP1A/RAP1B
- F2 -> F2R/F2RL3
- F2R/F2RL3 -> GNA13; GNAQ
- ATP -> P2RX1
- STIM1 -> ORAI1 (indirect effect)
- ADP -> P2RX1; P2RY1; P2RY12
- P2RY1 -> GNAQ
- P2RY12 -> GNAI3/GNAI2/GNAI1
- GNAI3/GNAI2/GNAI1 -> PIK3CG/PIK3R5/PIK3R6
- GNAI3/GNAI2/GNAI1 -| ADCY1 group (ADCY1, ADCY2, ADCY3, ADCY4, ADCY5, ADCY6, ADCY7, ADCY8, ADCY9)
- ADCY1 group -> 3',5'-Cyclic AMP
- 3',5'-Cyclic AMP -| ITPR1/ITPR2/ITPR3
- 3',5'-Cyclic AMP -> PRKACB/PRKACA
- PRKACB/PRKACA -> VASP (phosphorylation)
- VASP -> ACTB/ACTG1
- ACTB/ACTG1 -> ITGA2B/ITGB3
- Calcium cation -> MYLK2 group (MYLK2, MYLK4, MYLK3, MYLK); RASGRP1/RASGRP2
- MYLK2 group -> 105860934 [MYL12]/105860935 [MYL12]/105860936 [MYL12] (phosphorylation)
- FERMT3 -> ITGA2B/ITGB3
- COL1A2/COL1A1/COL3A1 -> GP6; ITGA2/ITGB1
- GP6 --- LYN; FYN; FCER1G
- FCER1G --- SYK
- FCER1G -> PIK3CA group (PIK3CA, PIK3CB, PIK3CD, PIK3R2, PIK3R3, PIK3R1)
- PIK3CA group -> the complex of LCP2 + BTK + PLCG2; AKT1/AKT3/AKT2 (indirect effect)
- AKT1/AKT3/AKT2 -> NOS3 (phosphorylation)
- NOS3 -> Nitric oxide
- Nitric oxide -> GUCY1A2 group (GUCY1A2, GUCY1A1, GUCY1B1, 105881124 [GUCY1B])
- GUCY1A2 group -> 3',5'-Cyclic GMP
- 3',5'-Cyclic GMP -> PRKG1/PRKG2
- PRKG1/PRKG2 -> MAPK13 group (MAPK13, MAPK14, MAPK11, MAPK12)
- MAPK13 group -> MAPK6/MAPK3/MAPK1
- MAPK6/MAPK3/MAPK1 -> PLA2G4A group (indirect effect)
- FYN -> FCER1G (phosphorylation)
- LYN -> FCER1G (phosphorylation)
- ITGA2/ITGB1 -> PIK3CA group
- Prostaglandin I2 -> PTGIR
- PTGIR -> GNAS/105874520 [GNAS]
- GNAS/105874520 [GNAS] -> ADCY1 group
- Phosphatidylinositol-3,4,5-trisphosphate -> RASGRP1/RASGRP2; AKT1/AKT3/AKT2
- ADAMTS13 -| VWF
- VWF -> the complex of GP1BA + GP1BB + GP9 + GP5
- the complex of GP1BA + GP1BB + GP9 + GP5 --- LYN
- the complex of GP1BA + GP1BB + GP9 + GP5 -> PIK3CA group
- PTGS1 -> Prostaglandin H2; Prostaglandin G2
- TBXAS1 -> Thromboxane A2

## Genes
- PTGS1 (105875149): prostaglandin-endoperoxide synthase 1 [K00509; EC 1.14.99.1]
- MYLK2 (105866079): myosin light chain kinase 2, skeletal/cardiac muscle [K00907; EC 2.7.11.18]
- MYLK4 (105873493): myosin light chain kinase family member 4 isoform X1 [K00907; EC 2.7.11.18]
- MYLK3 (105876221): myosin light chain kinase 3 [K00907; EC 2.7.11.18]
- MYLK (105879866): myosin light chain kinase, smooth muscle isoform X1 [K00907; EC 2.7.11.18]
- PIK3CA (105855821): phosphatidylinositol 4,5-bisphosphate 3-kinase catalytic subunit alpha isoform isoform X1 [K00922; EC 2.7.1.153]
- PIK3CB (105862660): phosphatidylinositol 4,5-bisphosphate 3-kinase catalytic subunit beta isoform isoform X1 [K00922; EC 2.7.1.153]
- PIK3CD (105886063): phosphatidylinositol 4,5-bisphosphate 3-kinase catalytic subunit delta isoform isoform X1 [K00922; EC 2.7.1.153]
- F2 (105885009): prothrombin [K01313; EC 3.4.21.5]
- TBXAS1 (105873228): thromboxane-A synthase [K01832; EC 5.3.99.5]
- PIK3R2 (105855026): phosphatidylinositol 3-kinase regulatory subunit beta [K02649]
- PIK3R3 (105877483): phosphatidylinositol 3-kinase regulatory subunit gamma isoform X1 [K02649]
- PIK3R1 (105881219): phosphatidylinositol 3-kinase regulatory subunit alpha isoform X1 [K02649]
- VWF (105869041): von Willebrand factor [K03900]
- FGA (105881780): fibrinogen alpha chain [K03903]
- FGB (105881781): fibrinogen beta chain [K03904]
- FGG (105881779): fibrinogen gamma chain isoform X1 [K03905]
- F2R (105856532): proteinase-activated receptor 1 [K03914]
- F2RL3 (105867946): proteinase-activated receptor 4 [K04236]
- PTGIR (105869570): prostacyclin receptor [K04263]
- TBXA2R (105873955): LOW QUALITY PROTEIN: thromboxane A2 receptor [K04264]
- P2RY1 (105876670): P2Y purinoceptor 1 [K04270]
- P2RY12 (105881269): P2Y purinoceptor 12 [K04298]
- PRKACB (105861780): cAMP-dependent protein kinase catalytic subunit beta isoform X2 [K04345; EC 2.7.11.11]
- PRKACA (105867963): cAMP-dependent protein kinase catalytic subunit alpha isoform X1 [K04345; EC 2.7.11.11]
- RASGRP1 (105872414): RAS guanyl-releasing protein 1 isoform X1 [K04350]
- RAP1A (105878770): ras-related protein Rap-1A isoform X1 [K04353]
- MAPK6 (105870697): mitogen-activated protein kinase 1/3 [K04371; EC 2.7.11.24]
- MAPK3 (105871124): mitogen-activated protein kinase 3 [K04371; EC 2.7.11.24]
- MAPK1 (105877796): mitogen-activated protein kinase 1 [K04371; EC 2.7.11.24]
- MAPK13 (105861389): mitogen-activated protein kinase 13 [K04441; EC 2.7.11.24]
- MAPK14 (105861390): mitogen-activated protein kinase 14 isoform X1 [K04441; EC 2.7.11.24]
- MAPK11 (105885016): mitogen-activated protein kinase 11 isoform X1 [K04441; EC 2.7.11.24]
- MAPK12 (105885017): mitogen-activated protein kinase 12 [K04441; EC 2.7.11.24]
- AKT1 (105861093): RAC-alpha serine/threonine-protein kinase isoform X1 [K04456; EC 2.7.11.1]
- AKT3 (105863738): RAC-gamma serine/threonine-protein kinase isoform X1 [K04456; EC 2.7.11.1]
- AKT2 (105876768): RAC-beta serine/threonine-protein kinase isoform X1 [K04456; EC 2.7.11.1]
- RHOA (105874961): transforming protein RhoA [K04513]
- 105881031: transforming protein RhoA-like isoform X1 [K04513]
- ROCK1 (105860971): rho-associated protein kinase 1 isoform X1 [K04514; EC 2.7.11.39]
- GNAI3 (105864008): guanine nucleotide-binding protein G(k) subunit alpha [K04630]
- GNAI2 (105874990): guanine nucleotide-binding protein G(i) subunit alpha-2 [K04630]
- GNAI1 (105879338): guanine nucleotide-binding protein G(i) subunit alpha-1 [K04630]
- GNAS (105874518): guanine nucleotide-binding protein G(s) subunit alpha [K04632]
- 105874520: guanine nucleotide-binding protein G(s) subunit alpha [K04632]
- GNAQ (105868697): guanine nucleotide-binding protein G(q) subunit alpha [K04634]
- GNA13 (105861706): guanine nucleotide-binding protein subunit alpha-13 [K04639]
- ITPR1 (105869384): LOW QUALITY PROTEIN: inositol 1,4,5-trisphosphate receptor type 1 [K04958]
- ITPR2 (105857276): inositol 1,4,5-trisphosphate receptor type 2 isoform X1 [K04959]
- ITPR3 (105861402): inositol 1,4,5-trisphosphate receptor type 3 [K04960]
- P2RX1 (105879219): P2X purinoceptor 1 isoform X1 [K05215]
- ACTB (105868294): actin, cytoplasmic 1 [K05692]
- ACTG1 (105884969): actin, cytoplasmic 2 [K05692]
- FYN (105864918): tyrosine-protein kinase Fyn isoform X1 [K05703; EC 2.7.10.2]
- SRC (105866030): proto-oncogene tyrosine-protein kinase Src isoform X1 [K05704; EC 2.7.10.2]
- ITGB1 (105857729): integrin beta-1 [K05719]
- ARHGAP35 (105869577): rho GTPase-activating protein 35 [K05732]
- LYN (105876398): tyrosine-protein kinase Lyn isoform X1 [K05854; EC 2.7.10.2]
- SYK (105876181): tyrosine-protein kinase SYK isoform X1 [K05855; EC 2.7.10.2]
- PLCB1 (105861219): 1-phosphatidylinositol 4,5-bisphosphate phosphodiesterase beta-1 [K05858; EC 3.1.4.11]
- PLCB2 (105872433): 1-phosphatidylinositol 4,5-bisphosphate phosphodiesterase beta-2 isoform X1 [K05858; EC 3.1.4.11]
- PLCB3 (105878468): 1-phosphatidylinositol 4,5-bisphosphate phosphodiesterase beta-3 [K05858; EC 3.1.4.11]
- PLCB4 (105880040): 1-phosphatidylinositol 4,5-bisphosphate phosphodiesterase beta-4 [K05858; EC 3.1.4.11]
- PLCG2 (105859475): 1-phosphatidylinositol 4,5-bisphosphate phosphodiesterase gamma-2 [K05859; EC 3.1.4.11]
- PRKCI (105879189): protein kinase C iota type [K06069; EC 2.7.11.13]
- COL1A2 (105867267): collagen alpha-2(I) chain [K06236]
- COL1A1 (105885109): collagen alpha-1(I) chain [K06236]
- GP5 (105879781): platelet glycoprotein V [K06260]
- GP1BA (105879269): platelet glycoprotein Ib alpha chain [K06261]
- GP1BB (105877732): platelet glycoprotein Ib beta chain [K06262]
- GP9 (109729915): platelet glycoprotein IX [K06263]
- GP6 (105877186): platelet glycoprotein VI [K06264]
- 105856600: serine\/threonine-protein phosphatase PP1-gamma catalytic subunit [K06269; EC 3.1.3.16]
- PPP1CA (105867474): serine/threonine-protein phosphatase PP1-alpha catalytic subunit [K06269; EC 3.1.3.16]
- 105868044: serine\/threonine-protein phosphatase PP1-gamma catalytic subunit B-like [K06269; EC 3.1.3.16]
- PPP1CC (105880930): LOW QUALITY PROTEIN: serine/threonine-protein phosphatase PP1-gamma catalytic subunit [K06269; EC 3.1.3.16]
- PPP1CB (105884438): serine/threonine-protein phosphatase PP1-beta catalytic subunit [K06269; EC 3.1.3.16]
- PPP1R12A (105863369): protein phosphatase 1 regulatory subunit 12A isoform X1 [K06270]
- TLN2 (105868088): talin [K06271]
- TLN1 (105874301): talin [K06271]
- VASP (105869534): vasodilator-stimulated phosphoprotein isoform X1 [K06274]
- FCGR2A (105873561): low affinity immunoglobulin gamma Fc region receptor II-a isoform X1 [K06472]
- ITGA2B (105883554): integrin alpha-IIb isoform X1 [K06476]
- ITGA2 (105857786): integrin alpha-2 isoform X1 [K06481]
- ITGB3 (105863671): integrin beta-3 [K06493]
- LCP2 (105867165): lymphocyte cytosolic protein 2 [K07361]
- BTK (105873066): tyrosine-protein kinase BTK [K07370; EC 2.7.10.2]
- PRKG1 (105870362): cGMP-dependent protein kinase 1 isoform X1 [K07376; EC 2.7.11.12]
- ARHGEF12 (105875996): rho guanine nucleotide exchange factor 12 isoform X1 [K07532]
- RAP1B (105880992): ras-related protein Rap-1b [K07836]
- FCER1G (105873550): high affinity immunoglobulin epsilon receptor subunit gamma [K07983]
- ADCY1 (105870668): LOW QUALITY PROTEIN: adenylate cyclase type 1 [K08041; EC 4.6.1.1]
- ADCY2 (105859934): adenylate cyclase type 2 [K08042; EC 4.6.1.1]
- ADCY3 (105884349): adenylate cyclase type 3 [K08043; EC 4.6.1.1]
- ADCY4 (105866617): adenylate cyclase type 4 isoform X1 [K08044; EC 4.6.1.1]
- ADCY5 (105879870): LOW QUALITY PROTEIN: adenylate cyclase type 5 [K08045; EC 4.6.1.1]
- ADCY6 (105867497): adenylate cyclase type 6 isoform X1 [K08046; EC 4.6.1.1]
- ADCY7 (105884745): adenylate cyclase type 7 isoform X1 [K08047; EC 4.6.1.1]
- ADCY8 (105882731): adenylate cyclase type 8 isoform X1 [K08048; EC 4.6.1.1]
- ADCY9 (105859653): adenylate cyclase type 9 isoform X2 [K08049; EC 4.6.1.1]
- SNAP23 (105872504): synaptosomal-associated protein 23 isoform X1 [K08508]
- 105860870: vesicle-associated membrane protein 8-like [K08512]
- VAMP8 (105876593): vesicle-associated membrane protein 8 [K08512]
- ADAMTS13 (105880760): a disintegrin and metalloproteinase with thrombospondin motifs 13 [K08627; EC 3.4.24.87]
- GUCY1A2 (105866563): guanylate cyclase soluble subunit alpha-2 [K12318; EC 4.6.1.2]
- GUCY1A1 (105881771): guanylate cyclase soluble subunit alpha-3 [K12318; EC 4.6.1.2]
- 105881124: guanylate cyclase soluble subunit beta [K12319; EC 4.6.1.2]
- GUCY1B1 (105881770): guanylate cyclase soluble subunit beta-1 [K12319; EC 4.6.1.2]
- ARHGEF1 (105867983): rho guanine nucleotide exchange factor 1 isoform X1 [K12330]
- RASGRP2 (105878487): RAS guanyl-releasing protein 2 isoform X2 [K12361]
- 105860934: myosin regulatory light polypeptide 9 isoform X2 [K12757]
- 105860935: myosin regulatory light chain 12B [K12757]
- 105860936: myosin regulatory light chain 12B [K12757]
- NOS3 (105883168): nitric oxide synthase, endothelial isoform X1 [K13242; EC 1.14.13.39]
- ORAI1 (105880911): calcium release-activated calcium channel protein 1 [K16056]
- STIM1 (105860312): stromal interaction molecule 1 isoform X1 [K16059]
- PLA2G4A (105855508): cytosolic phospholipase A2 [K16342; EC 3.1.1.4]
- PLA2G4B (105872489): cytosolic phospholipase A2 beta [K16342; EC 3.1.1.4]
- PLA2G4E (105872491): cytosolic phospholipase A2 epsilon isoform X1 [K16342; EC 3.1.1.4]
- PLA2G4F (105872495): cytosolic phospholipase A2 zeta [K16342; EC 3.1.1.4]
- PLA2G4D (105872576): cytosolic phospholipase A2 delta [K16342; EC 3.1.1.4]
- FERMT3 (105878464): kindlin 3 [K17084]
- ROCK2 (105880217): rho-associated protein kinase 2 isoform X1 [K17388; EC 2.7.11.39]
- PDSS1 (105878113): amyloid beta A4 precursor protein-binding family B member 1-interacting protein [K17704]
- PRKCZ (105877684): protein kinase C zeta type isoform X1 [K18952; EC 2.7.11.13]
- PRKG2 (105880962): LOW QUALITY PROTEIN: cGMP-dependent protein kinase 2 [K19477; EC 2.7.11.12]
- COL3A1 (105877880): collagen alpha-1(III) chain [K19720]
- PIK3CG (105861083): phosphatidylinositol 4,5-bisphosphate 3-kinase catalytic subunit gamma isoform isoform X1 [K21289; EC 2.7.1.153]
- PIK3R5 (105876974): phosphoinositide 3-kinase regulatory subunit 5 [K21290]
- PIK3R6 (105876981): phosphoinositide 3-kinase regulatory subunit 6 isoform X1 [K21290]
